Organism: Penicillium decumbens. Proteins placed by automatic annotation (unreviewed entries).

Member: ribonucleoside-diphosphate reductase (EC 1.17.4.1). Genes: PENDEC_c003G04702 (A0A1V6PKT9)
  a 2'-deoxyribonucleoside 5'-diphosphate + [thioredoxin]-disulfide + H2O = a ribonucleoside 5'-diphosphate + [thioredoxin]-dithiol [RHEA:23252]

Pathway: DNA replication (genetic information processing) in Penicillium decumbens.
